Folate biosynthesis - Devosia algicola
KEGG pathway dag00790
Organism: Devosia algicola (Prokaryotes > Bacteria > Alphaproteobacteria > Devosia)
Projected from a reference pathway through KEGG orthologs, so not all of it need apply to this organism.
Class: Metabolism > Metabolism of cofactors and vitamins

## Tetrahydrofolate biosynthesis, GTP => THF (module M00126, partly present)
(1) GTP => Formamidopyrimidine nucleoside triphosphate. GTP + H2O <=> Formamidopyrimidine nucleoside triphosphate (R00428, EC 3.5.4.16). Catalysed by GTP cyclohydrolase IA: folE (PSQ19_06340).
(2) Formamidopyrimidine nucleoside triphosphate => 2,5-Diaminopyrimidine nucleoside triphosphate. Formamidopyrimidine nucleoside triphosphate + H2O <=> 2,5-Diaminopyrimidine nucleoside triphosphate + Formate (R05046, EC 3.5.4.16). Catalysed by GTP cyclohydrolase IA: folE.
(3) 2,5-Diaminopyrimidine nucleoside triphosphate <=> 2,5-Diamino-6-(5'-triphosphoryl-3',4'-trihydroxy-2'-oxopentyl)-amino-4-oxopyrimidine (R05048, EC 3.5.4.16). Catalysed by GTP cyclohydrolase IA: folE.
(4) 2,5-Diamino-6-(5'-triphosphoryl-3',4'-trihydroxy-2'-oxopentyl)-amino-4-oxopyrimidine => 7,8-Dihydroneopterin 3'-triphosphate. 7,8-Dihydroneopterin 3'-triphosphate + H2O <=> 2,5-Diamino-6-(5'-triphosphoryl-3',4'-trihydroxy-2'-oxopentyl)-amino-4-oxopyrimidine (R04639, EC 3.5.4.16). Catalysed by GTP cyclohydrolase IA: folE.
(5) 7,8-Dihydroneopterin 3'-triphosphate => Dihydroneopterin phosphate. Reaction R04638. No gene is listed for this step.
(6) Dihydroneopterin phosphate => 7,8-Dihydroneopterin. Reaction R04621. No gene is listed for this step.
(7) 7,8-Dihydroneopterin => 6-(Hydroxymethyl)-7,8-dihydropterin. 7,8-Dihydroneopterin <=> Glycolaldehyde + 6-(Hydroxymethyl)-7,8-dihydropterin (R03504, EC 4.1.2.25). Catalysed by 7,8-dihydroneopterin aldolase/epimerase/oxygenase: folB (PSQ19_03095).
(8) 6-(Hydroxymethyl)-7,8-dihydropterin => 6-Hydroxymethyl-7,8-dihydropterin diphosphate. ATP + 6-(Hydroxymethyl)-7,8-dihydropterin <=> AMP + 6-Hydroxymethyl-7,8-dihydropterin diphosphate (R03503, EC 2.7.6.3). Catalysed by 2-amino-4-hydroxy-6-hydroxymethyldihydropteridine diphosphokinase: folK (PSQ19_03090).
(9) From the product of step 7: 6-(Hydroxymethyl)-7,8-dihydropterin => Dihydropteroate. 6-(Hydroxymethyl)-7,8-dihydropterin + 4-Aminobenzoate <=> Dihydropteroate + H2O (R03066, EC 2.5.1.15). Catalysed by dihydropteroate synthase: folP (PSQ19_03100).
(10) From the product of step 8: 6-Hydroxymethyl-7,8-dihydropterin diphosphate => Dihydropteroate. 6-Hydroxymethyl-7,8-dihydropterin diphosphate + 4-Aminobenzoate <=> Diphosphate + Dihydropteroate (R03067, EC 2.5.1.15). Catalysed by dihydropteroate synthase: folP.
(11) Dihydropteroate => Dihydrofolate. ATP + Dihydropteroate + L-Glutamate <=> ADP + Orthophosphate + Dihydrofolate (R02237, EC 6.3.2.12, 6.3.2.17). Catalysed by dihydrofolate synthase / folylpolyglutamate synthase: PSQ19_14900.
(12) Dihydrofolate <=> Tetrahydrofolate. Tetrahydrofolate + NAD+ <=> Dihydrofolate + NADH + H+ (R00936, EC 1.5.1.3). Catalysed by dihydrofolate reductase: PSQ19_07175. Alternatively: Tetrahydrofolate + NADP+ <=> Dihydrofolate + NADPH + H+ (R00939, EC 1.5.1.3). Catalysed by dihydrofolate reductase: PSQ19_07175.

## Molybdenum cofactor biosynthesis, GTP => molybdenum cofactor (module M00880, partly present)
(1) GTP => (8S)-3',8-Cyclo-7,8-dihydroguanosine 5'-triphosphate. Reaction R09394. No gene is listed for this step.
(2) (8S)-3',8-Cyclo-7,8-dihydroguanosine 5'-triphosphate => Precursor Z. (8S)-3',8-Cyclo-7,8-dihydroguanosine 5'-triphosphate + H2O <=> Precursor Z + Diphosphate (R11372, EC 4.6.1.17). Catalysed by cyclic pyranopterin monophosphate synthase: moaC (PSQ19_03680).
(3) Precursor Z => Molybdopterin. Precursor Z + 2 Thiocarboxy-[sulfur-carrier protein] <=> Molybdopterin + 2 Sulfur-carrier protein (R09395, EC 2.8.1.12). Catalysed by molybdopterin synthase catalytic subunit: PSQ19_08715.
(4) Molybdopterin => Adenylated molybdopterin. ATP + Molybdopterin <=> Diphosphate + Adenylated molybdopterin (R09726, EC 2.7.7.75). Catalysed by molybdopterin adenylyltransferase: moaB (PSQ19_18490).
(5) Adenylated molybdopterin => Molybdoenzyme molybdenum cofactor. Adenylated molybdopterin + Molybdate <=> Molybdoenzyme molybdenum cofactor + AMP + H2O (R09735, EC 2.10.1.1). Catalysed by molybdopterin molybdotransferase: PSQ19_03675.

## Further reactions
GTP => 2,5-Diamino-6-(5-phospho-D-ribosylamino)pyrimidin-4(3H)-one. GTP + 4 H2O <=> Formate + 2,5-Diamino-6-(5-phospho-D-ribosylamino)pyrimidin-4(3H)-one + 2 Orthophosphate (R00425, EC 3.5.4.25). Catalysed by 3,4-dihydroxy 2-butanone 4-phosphate synthase / GTP cyclohydrolase II: ribB (PSQ19_06690).
7,8-Dihydroneopterin => 7,8-Dihydroxanthopterin. 7,8-Dihydroneopterin + Oxygen <=> 7,8-Dihydroxanthopterin + Formate + Glycolaldehyde (R11037, EC 1.13.11.81). Catalysed by 7,8-dihydroneopterin aldolase/epimerase/oxygenase: folB.
7,8-Dihydroneopterin <=> 7,8-Dihydromonapterin (R11073, EC 5.1.99.8). Catalysed by 7,8-dihydroneopterin aldolase/epimerase/oxygenase: folB.
Dihydrofolate <=> Folate. Dihydrofolate + NAD+ <=> Folate + NADH + H+ (R02235, EC 1.5.1.3). Catalysed by dihydrofolate reductase: PSQ19_07175.
Folate => Tetrahydrofolate. Tetrahydrofolate + 2 NAD+ <=> Folate + 2 NADH + 2 H+ (R00937, EC 1.5.1.3). Catalysed by dihydrofolate reductase: PSQ19_07175.
Tetrahydrofolate <=> THF-L-glutamate. ATP + Tetrahydrofolate + L-Glutamate <=> ADP + Orthophosphate + THF-L-glutamate (R00942, EC 6.3.2.17). Catalysed by dihydrofolate synthase / folylpolyglutamate synthase: PSQ19_14900.
Folate => Tetrahydrofolate. Tetrahydrofolate + 2 NADP+ <=> Folate + 2 NADPH + 2 H+ (R00940, EC 1.5.1.3). Catalysed by dihydrofolate reductase: PSQ19_07175.
Dihydrofolate <=> Folate. Dihydrofolate + NADP+ <=> Folate + NADPH + H+ (R02236, EC 1.5.1.3). Catalysed by dihydrofolate reductase: PSQ19_07175.
4a-Hydroxytetrahydrobiopterin => Dihydrobiopterin. 4a-Hydroxytetrahydrobiopterin <=> Dihydrobiopterin + H2O (R04734, EC 4.2.1.96). Catalysed by 4a-hydroxytetrahydrobiopterin dehydratase: PSQ19_13260.
7,8-Dihydrobiopterin => Tetrahydrobiopterin. Tetrahydrobiopterin + NADP+ <=> 7,8-Dihydrobiopterin + NADPH + H+ (R11765, EC 1.5.1.3). Catalysed by dihydrofolate reductase: PSQ19_07175.
Molybdoenzyme molybdenum cofactor => Guanylyl molybdenum cofactor. Molybdoenzyme molybdenum cofactor + GTP <=> Guanylyl molybdenum cofactor + Diphosphate (R11581, EC 2.7.7.77). Catalysed by molybdenum cofactor guanylyltransferase: PSQ19_03535.
Chorismate => 4-Amino-4-deoxychorismate. Chorismate + L-Glutamine <=> 4-Amino-4-deoxychorismate + L-Glutamate (R01716, EC 2.6.1.85). Catalysed by para-aminobenzoate synthetase / 4-amino-4-deoxychorismate lyase: pabB (PSQ19_13995).
4-Amino-4-deoxychorismate => 4-Aminobenzoate. 4-Amino-4-deoxychorismate <=> 4-Aminobenzoate + Pyruvate (R05553, EC 4.1.3.38). Catalysed by para-aminobenzoate synthetase / 4-amino-4-deoxychorismate lyase: pabB.
THF-polyglutamate <=> THF-polyglutamate. ATP + THF-polyglutamate(n) + L-Glutamate <=> ADP + Orthophosphate + THF-polyglutamate(n+1) (R04241, EC 6.3.2.17). Catalysed by dihydrofolate synthase / folylpolyglutamate synthase: PSQ19_14900.
